FAD biosynthesis in Sphingobium algorifonticola

Class: Cofactor biosynthesis. Proteins placed by automatic annotation (unreviewed entries).

Sub-pathway: FAD from FMN
Step 1 of 1: FAD synthase (EC 2.7.7.2); riboflavin kinase (EC 2.7.1.26). Genes: ENE74_03605 (A0A437JDK5)
  FMN + ATP + H(+) = FAD + diphosphate [RHEA:17237]
  riboflavin + ATP = FMN + ADP + H(+) [RHEA:14357]
